MapMan bin: Cell cycle organisation > germline development > embryogenesis > E3 ubiquitin protein ligase (RHF)
Species: Tarenaya hassleriana
Database: MapMan bin assignment (PLAZA 5.0)
Identifier: 13.7.4.4
Parent bin: Cell cycle organisation > germline development > embryogenesis

Genes assigned to this bin (3):
- THA.LOC104799575
- THA.LOC104810949
- THA.LOC104822229
